Organism: Panicum hallii
Source: MapMan bin assignment (PLAZA 5.0)

Genes assigned to this bin (10):
Pahal.2G430900, Pahal.3G149900, Pahal.4G108200, Pahal.4G247400, Pahal.5G410800, Pahal.6G178100, Pahal.7G112100, Pahal.9G252900, Pahal.9G476400, Pahal.9G481300

MapMan bin: Lipid metabolism > lipid trafficking > endoplasmic reticulum-plastid lipid transfer > phospholipid transverse translocation > ALA-ALIS flippase complex > P4-type ATPase component ALA
Identifier: 5.8.2.1.1.1
Parent bin: Lipid metabolism > lipid trafficking > endoplasmic reticulum-plastid lipid transfer > phospholipid transverse translocation > ALA-ALIS flippase complex
